Purine nucleoside salvage in Methanimicrococcus blatticola

Class: Purine metabolism. Proteins placed by automatic annotation (unreviewed entries).

Member: S-methyl-5'-thioinosine phosphorylase (EC 2.4.2.44). Genes: C7391_0135 (A0A484F7Y7)
  S-methyl-5'-thioinosine + phosphate = 5-(methylsulfanyl)-alpha-D-ribose 1-phosphate + hypoxanthine [RHEA:30643]
